Organism: Nicotiana attenuata. Proteins placed by automatic annotation (unreviewed entries).

Sub-pathway: CTP from UDP
Step 2 of 2: CTP synthase (glutamine hydrolyzing) (EC 6.3.4.2). Genes: A4A49_34051 (A0A1J6ICY7), A4A49_11051 (A0A1J6ISZ2), A4A49_61672 (A0A1J6J0Z5), A4A49_17126 (A0A314LEF5)
  UTP + L-glutamine + ATP + H2O = CTP + L-glutamate + ADP + phosphate + 2 H(+) [RHEA:26426]

Not placed at a step:
Other members. Genes: A4A49_19433 (A0A1J6ISS4)

Pathway: CTP biosynthesis via de novo pathway (pyrimidine metabolism) in Nicotiana attenuata.
